Organism: Secale cereale
Source: MapMan bin assignment (PLAZA 5.0)

Genes assigned to this bin (6):
GWHGASIY001714, GWHGASIY019371, GWHGASIY019887, GWHGASIY019920, GWHGASIY022728, GWHGASIY032914

MapMan bin: Photosynthesis > photophosphorylation > photosystem II > PS-II complex > component PsbK
Identifier: 1.1.1.2.5
Parent bin: Photosynthesis > photophosphorylation > photosystem II > PS-II complex
